A KEGG organism pathway
Organism: Solitalea canadensis (Prokaryotes > Bacteria > Bacteroidota > Solitalea)
Genes are placed on KEGG's reference pathway by orthology. The organism may not use every step.

Reactions
* UDP-N-acetyl-alpha-D-glucosamine => UDP-N-acetyl-3-(1-carboxyvinyl)-D-glucosamine. Phosphoenolpyruvate + UDP-N-acetyl-alpha-D-glucosamine <=> UDP-N-acetyl-3-(1-carboxyvinyl)-D-glucosamine + Orthophosphate (R00660, EC 2.5.1.7). Catalysed by UDP-N-acetylglucosamine 1-carboxyvinyltransferase: Solca_1162.
* UDP-N-acetyl-3-(1-carboxyvinyl)-D-glucosamine => UDP-N-acetylmuramate. UDP-N-acetylmuramate + NAD+ <=> UDP-N-acetyl-3-(1-carboxyvinyl)-D-glucosamine + NADH + H+ (R03191, EC 1.3.1.98). Catalysed by UDP-N-acetylmuramate dehydrogenase: Solca_3094.
* UDP-N-acetylmuramate => UDP-N-acetylmuramoyl-L-alanine. ATP + UDP-N-acetylmuramate + L-Alanine <=> ADP + Orthophosphate + UDP-N-acetylmuramoyl-L-alanine (R03193, EC 6.3.2.8). Catalysed by UDP-N-acetylmuramate--alanine ligase: Solca_2737.
* UDP-N-acetylmuramoyl-L-alanine => UDP-N-acetylmuramoyl-L-alanyl-D-glutamate. ATP + UDP-N-acetylmuramoyl-L-alanine + D-Glutamate <=> ADP + Orthophosphate + UDP-N-acetylmuramoyl-L-alanyl-D-glutamate (R02783, EC 6.3.2.9). Catalysed by UDP-N-acetylmuramoylalanine--D-glutamate ligase: Solca_2740.
* UDP-N-acetylmuramoyl-L-alanyl-gamma-D-glutamyl-L-lysine + D-Alanyl-D-alanine => UDPMurNAc(oyl-L-Ala-D-gamma-Glu-L-Lys-D-Ala-D-Ala). ATP + UDP-N-acetylmuramoyl-L-alanyl-gamma-D-glutamyl-L-lysine + D-Alanyl-D-alanine <=> ADP + Orthophosphate + UDPMurNAc(oyl-L-Ala-D-gamma-Glu-L-Lys-D-Ala-D-Ala) (R04573, EC 6.3.2.10). Catalysed by Alr-MurF fusion protein: Solca_1259; UDP-N-acetylmuramoyl-tripeptide--D-alanyl-D-alanine ligase: Solca_4271.
* UDPMurNAc(oyl-L-Ala-D-gamma-Glu-L-Lys-D-Ala-D-Ala) + di-trans,poly-cis-Undecaprenyl phosphate => MurAc(oyl-L-Ala-D-gamma-Glu-L-Lys-D-Ala-D-Ala)-diphospho-undecaprenol. UDPMurNAc(oyl-L-Ala-D-gamma-Glu-L-Lys-D-Ala-D-Ala) + di-trans,poly-cis-Undecaprenyl phosphate <=> UMP + MurAc(oyl-L-Ala-D-gamma-Glu-L-Lys-D-Ala-D-Ala)-diphospho-undecaprenol (R05629, EC 2.7.8.13). Catalysed by phospho-N-acetylmuramoyl-pentapeptide-transferase: Solca_2741.
* MurAc(oyl-L-Ala-D-gamma-Glu-L-Lys-D-Ala-D-Ala)-diphospho-undecaprenol => Undecaprenyl-diphospho-N-acetylmuramoyl-(N-acetylglucosamine)-L-alanyl-gamma-D-glutamyl-L-lysyl-D-alanyl-D-alanine. MurAc(oyl-L-Ala-D-gamma-Glu-L-Lys-D-Ala-D-Ala)-diphospho-undecaprenol + UDP-N-acetyl-alpha-D-glucosamine <=> Undecaprenyl-diphospho-N-acetylmuramoyl-(N-acetylglucosamine)-L-alanyl-gamma-D-glutamyl-L-lysyl-D-alanyl-D-alanine + UDP (R05662, EC 2.4.1.227). Catalysed by UDP-N-acetylglucosamine--N-acetylmuramyl-(pentapeptide) pyrophosphoryl-undecaprenol N-acetylglucosamine transferase: Solca_2738.
* UDP-N-acetylmuramoyl-L-alanyl-D-glutamate => UDP-N-acetylmuramoyl-L-alanyl-gamma-D-glutamyl-meso-2,6-diaminopimelate. ATP + UDP-N-acetylmuramoyl-L-alanyl-D-glutamate + meso-2,6-Diaminoheptanedioate <=> ADP + Orthophosphate + UDP-N-acetylmuramoyl-L-alanyl-gamma-D-glutamyl-meso-2,6-diaminopimelate (R02788, EC 6.3.2.13). Catalysed by UDP-N-acetylmuramoyl-L-alanyl-D-glutamate--2,6-diaminopimelate ligase: Solca_2742.
* UDP-N-acetylmuramoyl-L-alanyl-gamma-D-glutamyl-meso-2,6-diaminopimelate + D-Alanyl-D-alanine => UDP-N-acetylmuramoyl-L-alanyl-D-glutamyl-6-carboxy-L-lysyl-D-alanyl-D-alanine. ATP + UDP-N-acetylmuramoyl-L-alanyl-gamma-D-glutamyl-meso-2,6-diaminopimelate + D-Alanyl-D-alanine <=> ADP + Orthophosphate + UDP-N-acetylmuramoyl-L-alanyl-D-glutamyl-6-carboxy-L-lysyl-D-alanyl-D-alanine (R04617, EC 6.3.2.10). Catalysed by Alr-MurF fusion protein: Solca_1259; UDP-N-acetylmuramoyl-tripeptide--D-alanyl-D-alanine ligase: Solca_4271.
* UDP-N-acetylmuramoyl-L-alanyl-D-glutamyl-6-carboxy-L-lysyl-D-alanyl-D-alanine + di-trans,poly-cis-Undecaprenyl phosphate => Undecaprenyl-diphospho-N-acetylmuramoyl-L-alanyl-D-glutamyl-meso-2,6-diaminopimeloyl-D-alanyl-D-alanine. UDP-N-acetylmuramoyl-L-alanyl-D-glutamyl-6-carboxy-L-lysyl-D-alanyl-D-alanine + di-trans,poly-cis-Undecaprenyl phosphate <=> UMP + Undecaprenyl-diphospho-N-acetylmuramoyl-L-alanyl-D-glutamyl-meso-2,6-diaminopimeloyl-D-alanyl-D-alanine (R05630, EC 2.7.8.13). Catalysed by phospho-N-acetylmuramoyl-pentapeptide-transferase: Solca_2741.
* Undecaprenyl-diphospho-N-acetylmuramoyl-L-alanyl-D-glutamyl-meso-2,6-diaminopimeloyl-D-alanyl-D-alanine => Undecaprenyl-diphospho-N-acetylmuramoyl-(N-acetylglucosamine)-L-alanyl-D-glutamyl-meso-2,6-diaminopimeloyl-D-alanyl-D-alanine. Undecaprenyl-diphospho-N-acetylmuramoyl-L-alanyl-D-glutamyl-meso-2,6-diaminopimeloyl-D-alanyl-D-alanine + UDP-N-acetyl-alpha-D-glucosamine <=> Undecaprenyl-diphospho-N-acetylmuramoyl-(N-acetylglucosamine)-L-alanyl-D-glutamyl-meso-2,6-diaminopimeloyl-D-alanyl-D-alanine + UDP (R05032, EC 2.4.1.227). Catalysed by UDP-N-acetylglucosamine--N-acetylmuramyl-(pentapeptide) pyrophosphoryl-undecaprenol N-acetylglucosamine transferase: Solca_2738.
* UDP-N-acetyl-3-(1-carboxyvinyl)-D-glucosamine => UDP-N-acetylmuramate. UDP-N-acetylmuramate + NADP+ <=> UDP-N-acetyl-3-(1-carboxyvinyl)-D-glucosamine + NADPH + H+ (R03192, EC 1.3.1.98). Catalysed by UDP-N-acetylmuramate dehydrogenase: Solca_3094.
* D-Alanine <=> D-Alanyl-D-alanine. ATP + 2 D-Alanine <=> ADP + Orthophosphate + D-Alanyl-D-alanine (R01150, EC 6.3.2.4). Catalysed by D-alanine-D-alanine ligase: Solca_1803.
* trans,trans-Farnesyl diphosphate => di-trans,poly-cis-Undecaprenyl diphosphate. trans,trans-Farnesyl diphosphate + 8 Isopentenyl diphosphate <=> di-trans,poly-cis-Undecaprenyl diphosphate + 8 Diphosphate (R06447, EC 2.5.1.31). Catalysed by undecaprenyl diphosphate synthase: Solca_0561.
* di-trans,poly-cis-Undecaprenyl diphosphate => di-trans,poly-cis-Undecaprenyl phosphate. di-trans,poly-cis-Undecaprenyl diphosphate + H2O <=> di-trans,poly-cis-Undecaprenyl phosphate + Orthophosphate (R05627, EC 3.6.1.27). Catalysed by undecaprenyl-diphosphatase: Solca_2954.

Other genes on the map
* Solca_0340: monofunctional biosynthetic peptidoglycan transglycosylase [K03814; EC 2.4.99.28]
* Solca_1400: membrane carboxypeptidase/penicillin-binding protein [K05366; EC 2.4.99.28, 3.4.16.4]
* Solca_3303: membrane carboxypeptidase/penicillin-binding protein [K05366; EC 2.4.99.28, 3.4.16.4]
* Solca_1206: penicillin-binding protein 1C [K05367; EC 2.4.99.28]
* Solca_2739: bacterial cell division membrane protein [K03588; EC 2.4.99.28]
* Solca_0351: rod shape-determining protein RodA [K05837; EC 2.4.99.28]
* Solca_0352: penicillin-binding protein 2 [K05515; EC 3.4.16.4]
* Solca_2743: cell division protein FtsI/penicillin-binding protein 2 [K03587; EC 3.4.16.4]
* Solca_2088: D-alanyl-D-alanine carboxypeptidase, serine-type, PBP4 family [K07259; EC 3.4.16.4, 3.4.21.-]

Name of this pathway: Peptidoglycan biosynthesis - Solitalea canadensis
KEGG pathway scn00550
Class: Metabolism > Glycan biosynthesis and metabolism

Peptidoglycan is a macromolecule made of long aminosugar strands cross-linked by short peptides. It forms the cell wall in bacteria surrounding the cytoplasmic membrane. The glycan strands are typically comprised of repeating N-acetylglucosamine (GlcNAc) and N-acetylmuramic acid (MurNAc) disaccharides. Each MurNAc is linked to a peptide of three to five amino acid residues. Disaccharide subunits are first assembled on the cytoplasmic side of the bacterial membrane on a polyisoprenoid anchor (lipid I and II). Polymerization of disaccharide subunits by transglycosylases and cross-linking of glycan strands by transpeptidases occur on the other side of the membrane. Bacterial cell wall biosynthesis inhibitors form a major class of antibiotics.
